IMP biosynthesis via de novo pathway in Halalkalibacillus sediminis

Class: Purine metabolism. Proteins placed by automatic annotation (unreviewed entries).

Sub-pathway: IMP from 5-formamido-1-(5-phospho-D-ribosyl)imidazole-4-carboxamide
Step 1 of 1: IMP cyclohydrolase (EC 3.5.4.10); phosphoribosylaminoimidazolecarboxamide formyltransferase (EC 2.1.2.3). Genes: purH (CEY16_14435, A0A2I0QQE6)
  IMP + H2O = 5-formamido-1-(5-phospho-D-ribosyl)imidazole-4-carboxamide [RHEA:18445]
  (6R)-10-formyltetrahydrofolate + 5-amino-1-(5-phospho-beta-D-ribosyl)imidazole-4-carboxamide = 5-formamido-1-(5-phospho-D-ribosyl)imidazole-4-carboxamide + (6S)-5,6,7,8-tetrahydrofolate [RHEA:22192]

Sub-pathway: N(1)-(5-phospho-D-ribosyl)glycinamide from 5-phospho-alpha-D-ribose 1-diphosphate
Step 1 of 2: amidophosphoribosyltransferase (EC 2.4.2.14). Genes: purF (CEY16_14450, A0A2I0QQE8)
  5-phospho-beta-D-ribosylamine + L-glutamate + diphosphate = 5-phospho-alpha-D-ribose 1-diphosphate + L-glutamine + H2O [RHEA:14905]
Step 2 of 2: phosphoribosylamine--glycine ligase (EC 6.3.4.13). Genes: purD (CEY16_14430, A0A2I0QQF6)
  5-phospho-beta-D-ribosylamine + glycine + ATP = N(1)-(5-phospho-beta-D-ribosyl)glycinamide + ADP + phosphate + H(+) [RHEA:17453]

Sub-pathway: N(2)-formyl-N(1)-(5-phospho-D-ribosyl)glycinamide from N(1)-(5-phospho-D-ribosyl)glycinamide (10-formyl THF route)
Step 1 of 1: phosphoribosylglycinamide formyltransferase 1 (EC 2.1.2.2). Genes: purN (CEY16_14440, A0A2I0QQE9)
  N(1)-(5-phospho-beta-D-ribosyl)glycinamide + (6R)-10-formyltetrahydrofolate = N(2)-formyl-N(1)-(5-phospho-beta-D-ribosyl)glycinamide + (6S)-5,6,7,8-tetrahydrofolate + H(+) [RHEA:15053]

Sub-pathway: 5-amino-1-(5-phospho-D-ribosyl)imidazole from N(2)-formyl-N(1)-(5-phospho-D-ribosyl)glycinamide
Step 1 of 2: phosphoribosylformylglycinamidine synthase (EC 6.3.5.3). Genes: purL (CEY16_14455, A0A2I0QQG0), purS (CEY16_14465, A0A2I0QQG5)
  N(2)-formyl-N(1)-(5-phospho-beta-D-ribosyl)glycinamide + L-glutamine + ATP + H2O = 2-formamido-N(1)-(5-O-phospho-beta-D-ribosyl)acetamidine + L-glutamate + ADP + phosphate + H(+) [RHEA:17129]
Step 1 of 2: phosphoribosylformylglycinamidine synthase (EC 6.3.5.3); glutaminase (EC 3.5.1.2). Genes: purQ (CEY16_14460, A0A2I0QQI0)
  N(2)-formyl-N(1)-(5-phospho-beta-D-ribosyl)glycinamide + L-glutamine + ATP + H2O = 2-formamido-N(1)-(5-O-phospho-beta-D-ribosyl)acetamidine + L-glutamate + ADP + phosphate + H(+) [RHEA:17129]
  L-glutamine + H2O = L-glutamate + NH4(+) [RHEA:15889]
Step 2 of 2: phosphoribosylformylglycinamidine cyclo-ligase (EC 6.3.3.1). Genes: purM (CEY16_14445, A0A2I0QQE7)
  2-formamido-N(1)-(5-O-phospho-beta-D-ribosyl)acetamidine + ATP = 5-amino-1-(5-phospho-beta-D-ribosyl)imidazole + ADP + phosphate + H(+) [RHEA:23032]

Sub-pathway: 5-amino-1-(5-phospho-D-ribosyl)imidazole-4-carboxylate from 5-amino-1-(5-phospho-D-ribosyl)imidazole (N5-CAIR route)
Step 1 of 2: 5-(carboxyamino)imidazole ribonucleotide synthase (EC 6.3.4.18). Genes: purK (CEY16_14480, A0A2I0QQG8)
  5-amino-1-(5-phospho-beta-D-ribosyl)imidazole + hydrogencarbonate + ATP = 5-carboxyamino-1-(5-phospho-D-ribosyl)imidazole + ADP + phosphate + 2 H(+) [RHEA:19317]
Step 2 of 2: 5-(carboxyamino)imidazole ribonucleotide mutase (EC 5.4.99.18). Genes: purE (CEY16_14485, A0A2I0QQG1)
  5-carboxyamino-1-(5-phospho-D-ribosyl)imidazole + H(+) = 5-amino-1-(5-phospho-D-ribosyl)imidazole-4-carboxylate [RHEA:13193]

Sub-pathway: 5-amino-1-(5-phospho-D-ribosyl)imidazole-4-carboxamide from 5-amino-1-(5-phospho-D-ribosyl)imidazole-4-carboxylate
Step 1 of 2: phosphoribosylaminoimidazolesuccinocarboxamide synthase (EC 6.3.2.6). Genes: purC (CEY16_14470, A0A2I0QR60)
  5-amino-1-(5-phospho-D-ribosyl)imidazole-4-carboxylate + L-aspartate + ATP = (2S)-2-[5-amino-1-(5-phospho-beta-D-ribosyl)imidazole-4-carboxamido]succinate + ADP + phosphate + 2 H(+) [RHEA:22628]
Step 2 of 2: adenylosuccinate lyase (EC 4.3.2.2). Genes: CEY16_14475 (A0A2I0QQF3)
  N(6)-(1,2-dicarboxyethyl)-AMP = fumarate + AMP [RHEA:16853]
  (2S)-2-[5-amino-1-(5-phospho-beta-D-ribosyl)imidazole-4-carboxamido]succinate = 5-amino-1-(5-phospho-beta-D-ribosyl)imidazole-4-carboxamide + fumarate [RHEA:23920]
